D-alanine biosynthesis in Amycolatopsis antarctica

Class: Amino-acid biosynthesis. Proteins placed by automatic annotation (unreviewed entries).

Sub-pathway: D-alanine from L-alanine
Step 1 of 1: alanine racemase (EC 5.1.1.1). Genes: CFN78_01560 (A0A263DBP4)
  L-alanine = D-alanine [RHEA:20249]
